Organism: Zea mays CML333
Source: MaizeGDB_E2P2_CML333 E2P2 pathway table (computationally predicted pathway/genome database)
The source copy stores no step order; order and directions below are inferred from shared metabolites.

Steps:
1. 2 H2O + UTP => 2 H+ + 2 phosphate + UMP (EC 3.6.1.5)
   enzyme: apyrase, encoded by Zm00026ab015680, Zm00026ab040680, Zm00026ab111210, Zm00026ab112310, Zm00026ab130390, Zm00026ab157720, Zm00026ab161640, Zm00026ab169580, Zm00026ab183290, Zm00026ab197650, Zm00026ab239340, Zm00026ab243770, Zm00026ab293010, Zm00026ab334170, Zm00026ab394300, Zm00026ab403220, Zm00026ab407720, Zm00026ab417750
2. UMP + H2O => uridine + phosphate (EC 3.1.3.5)
   enzyme: 5'-nucleotidase, encoded by Zm00026ab059290, Zm00026ab156130, Zm00026ab220880, Zm00026ab305950, Zm00026ab317110, Zm00026ab337210, Zm00026ab364630
3. ATP + UTP + L-glutamine + H2O => 2 H+ + ADP + phosphate + CTP + L-glutamate (EC 6.3.4.2)
   enzyme: CTP synthase (glutamine hydrolyzing), encoded by Zm00026ab137540, Zm00026ab159150, Zm00026ab163330, Zm00026ab290900, Zm00026ab299640, Zm00026ab347470, Zm00026ab361690, Zm00026ab362770
4. CMP + H2O => cytidine + phosphate (EC 3.1.3.91, 3.1.3.5)
   enzyme: 7-methylguanosine nucleotidase, encoded by Zm00026ab220880

Genes (33): Zm00026ab015680, Zm00026ab040680, Zm00026ab111210, Zm00026ab112310, Zm00026ab130390, Zm00026ab157720, Zm00026ab161640, Zm00026ab169580, Zm00026ab183290, Zm00026ab197650, Zm00026ab239340, Zm00026ab243770, Zm00026ab293010, Zm00026ab334170, Zm00026ab394300, Zm00026ab403220, Zm00026ab407720, Zm00026ab417750, Zm00026ab059290, Zm00026ab156130, Zm00026ab220880, Zm00026ab305950, Zm00026ab317110, Zm00026ab337210, Zm00026ab364630, Zm00026ab137540, Zm00026ab159150, Zm00026ab163330, Zm00026ab290900, Zm00026ab299640, Zm00026ab347470, Zm00026ab361690, Zm00026ab362770

This is the pathway UTP and CTP dephosphorylation I

Identifier: PWY-7185
Synonyms: pyrimidine nucleotides dephosphorylation
Pathway class: UTP and CTP Dephosphorylation
Linked pathways: UTP -> superpathway of pyrimidine ribonucleotides de novo biosynthesis
Evidence in the reference record: computational

Summary (from the reference record of this pathway):
General Background The de novo pathway of pyrimidine nucleotide synthesis produces only the uridine ribonucleotide UMP. All other ribo- and deoxyribonucleotides have to be derived from that nucleotide. Neither UMP nor UDP can be directly converted to CMP or CDP, respectively. The only uridine-based nucleotide that can be converted to a cytidine-based nucleotide is the triphosphate form UTP. Thus the conversion of uridine-based nucleotides to cytidine-based nucleotides involves the phosphorylation of the de novo-synthesized UMP to UTP and its conversion to CTP (see UTP and CTP de novo biosynthesis). Since the mono- and diphosphate forms are essential for protein and lipid glycosylation reactions (for example, in compounds such as CDP-glycerol and CMP-3-deoxy-β-D-manno-octulosonate), nucleotide triphosphates need to be dephosphorylated to the mono- and diphosphate forms. There are many enzymes that catalyze phosphorylation, dephosphorylation, and amination of pyrimidine nucleotides, and these enzymes are often restricted to specific taxonomic groups. Thus, several pathway variants exist in MetaCyc to describe these transformations. About This Pathway This pathway is predicted to occur only in eukaryotes and thermophilic bacteria and archaea, since one of its key enzymes, EC 3.6.1.15, nucleoside-triphosphatase, is not present in mesophilic bacteria (note that in this pathway display, the reactions of this enzyme are actually labeled as [EC 3.6.1.5]). This enzyme removes the terminal phosphate group from nucleoside triphosphates, generating the corresponding diphophates. Even though the enzymes EC 6.3.4.2, CTP synthase (glutamine hydrolysing), CTP synthase, and EC 3.1.3.5, 5′-nucleotidase, 5′-nucleotidase, have not been studied in plants at this time, they are predicted to function in them [PMID 16669783].
